Organism: Rosistilla oblonga. Proteins placed by automatic annotation (unreviewed entries).

Sub-pathway: N(2)-acetyl-L-ornithine from L-glutamate
Step 1 of 4: amino-acid N-acetyltransferase (EC 2.3.1.1); glutamate N-acetyltransferase (EC 2.3.1.35). Genes: argJ (Mal33_41460, A0A518IYG6)
  L-glutamate + acetyl-CoA = N-acetyl-L-glutamate + CoA + H(+) [RHEA:24292]
  N(2)-acetyl-L-ornithine + L-glutamate = N-acetyl-L-glutamate + L-ornithine [RHEA:15349]
Step 2 of 4: acetylglutamate kinase (EC 2.7.2.8). Genes: argB (Mal33_23080, A0A518ITA6)
  N-acetyl-L-glutamate + ATP = N-acetyl-L-glutamyl 5-phosphate + ADP [RHEA:14629]
Step 3 of 4: N-acetyl-gamma-glutamyl-phosphate reductase (EC 1.2.1.38). Genes: argC (Mal33_48100, A0A518J0F3)
  N-acetyl-L-glutamate 5-semialdehyde + phosphate + NADP(+) = N-acetyl-L-glutamyl 5-phosphate + NADPH + H(+) [RHEA:21588]
Step 4 of 4: acetylornithine transaminase (EC 2.6.1.11). Genes: argD_1 (Mal33_23070, A0A518ITA8)
  N(2)-acetyl-L-ornithine + 2-oxoglutarate = N-acetyl-L-glutamate 5-semialdehyde + L-glutamate [RHEA:18049]

Sub-pathway: carbamoyl phosphate from bicarbonate
Step 1 of 1: carbamoyl-phosphate synthase (glutamine-hydrolyzing) (EC 6.3.5.5). Genes: carA (Mal33_14890, A0A518IQZ8)
  hydrogencarbonate + L-glutamine + 2 ATP + H2O = carbamoyl phosphate + L-glutamate + 2 ADP + phosphate + 2 H(+) [RHEA:18633]
  L-glutamine + H2O = L-glutamate + NH4(+) [RHEA:15889]
Step 1 of 1: carbamoyl-phosphate synthase (glutamine-hydrolyzing) (EC 6.3.5.5); carbamoyl-phosphate synthase (ammonia) (EC 6.3.4.16). Genes: carB (Mal33_45130, A0A518IZG8)
  hydrogencarbonate + L-glutamine + 2 ATP + H2O = carbamoyl phosphate + L-glutamate + 2 ADP + phosphate + 2 H(+) [RHEA:18633]
  hydrogencarbonate + NH4(+) + 2 ATP = carbamoyl phosphate + 2 ADP + phosphate + 2 H(+) [RHEA:18029]

Sub-pathway: L-arginine from L-ornithine and carbamoyl phosphate
Step 2 of 3: argininosuccinate synthase (EC 6.3.4.5). Genes: argG (Mal33_08140, A0A518IP28)
  L-citrulline + L-aspartate + ATP = 2-(N(omega)-L-arginino)succinate + AMP + diphosphate + H(+) [RHEA:10932]
Step 3 of 3: argininosuccinate lyase (EC 4.3.2.1). Genes: argH (Mal33_48370, A0A518J0F1)
  2-(N(omega)-L-arginino)succinate = fumarate + L-arginine [RHEA:24020]

Pathway: L-arginine biosynthesis (amino-acid biosynthesis) in Rosistilla oblonga.
